# DCAR_014631 targets (part 2 of 2)

Organism: Daucus carota
Source: PlantRegMap
Method: promoter scan with the factor's binding motif, no further support

Genes with the motif in their promoter, continued:
DCAR_016338, DCAR_016455, DCAR_016458, DCAR_016484, DCAR_016509, DCAR_016510, DCAR_016517, DCAR_016519, DCAR_016520, DCAR_016535, DCAR_016576, DCAR_016587, DCAR_016617, DCAR_016618, DCAR_016649, DCAR_016651, DCAR_016654, DCAR_016656, DCAR_016664, DCAR_016669, DCAR_016689, DCAR_016695, DCAR_016698, DCAR_016704, DCAR_016705,
DCAR_016713, DCAR_016715, DCAR_016716, DCAR_016722, DCAR_016727, DCAR_016731, DCAR_016736, DCAR_016743, DCAR_016751, DCAR_016753, DCAR_016768, DCAR_016779, DCAR_016793, DCAR_016798, DCAR_016801, DCAR_016818, DCAR_016824, DCAR_016832, DCAR_016848, DCAR_016853, DCAR_016855, DCAR_016878, DCAR_016917, DCAR_016918, DCAR_016929,
DCAR_016938, DCAR_016941, DCAR_016956, DCAR_016964, DCAR_016967, DCAR_017005, DCAR_017053, DCAR_017070, DCAR_017095, DCAR_017121, DCAR_017123, DCAR_017144, DCAR_017175, DCAR_017178, DCAR_017180, DCAR_017181, DCAR_017203, DCAR_017204, DCAR_017238, DCAR_017247, DCAR_017249, DCAR_017255, DCAR_017258, DCAR_017290, DCAR_017312,
DCAR_017328, DCAR_017331, DCAR_017365, DCAR_017387, DCAR_017394, DCAR_017419, DCAR_017502, DCAR_017510, DCAR_017558, DCAR_017567, DCAR_017573, DCAR_017580, DCAR_017599, DCAR_017605, DCAR_017614, DCAR_017634, DCAR_017647, DCAR_017694, DCAR_017706, DCAR_017709, DCAR_017711, DCAR_017718, DCAR_017726, DCAR_017729, DCAR_017769,
DCAR_017799, DCAR_017806, DCAR_017810, DCAR_017824, DCAR_017825, DCAR_017838, DCAR_017839, DCAR_017845, DCAR_017855, DCAR_017871, DCAR_017880, DCAR_017885, DCAR_017896, DCAR_017915, DCAR_017922, DCAR_017923, DCAR_017934, DCAR_017947, DCAR_017948, DCAR_017983, DCAR_017989, DCAR_017992, DCAR_018038, DCAR_018071, DCAR_018095,
DCAR_018118, DCAR_018137, DCAR_018162, DCAR_018164, DCAR_018186, DCAR_018200, DCAR_018210, DCAR_018223, DCAR_018250, DCAR_018286, DCAR_018301, DCAR_018304, DCAR_018306, DCAR_018316, DCAR_018327, DCAR_018336, DCAR_018350, DCAR_018365, DCAR_018366, DCAR_018380, DCAR_018390, DCAR_018417, DCAR_018420, DCAR_018443, DCAR_018449,
DCAR_018465, DCAR_018489, DCAR_018503, DCAR_018544, DCAR_018574, DCAR_018580, DCAR_018586, DCAR_018600, DCAR_018603, DCAR_018625, DCAR_018628, DCAR_018635, DCAR_018637, DCAR_018645, DCAR_018660, DCAR_018671, DCAR_018674, DCAR_018738, DCAR_018748, DCAR_018750, DCAR_018752, DCAR_018753, DCAR_018754, DCAR_018792, DCAR_018800,
DCAR_018810, DCAR_018815, DCAR_018839, DCAR_018874, DCAR_018883, DCAR_018893, DCAR_018897, DCAR_018899, DCAR_018901, DCAR_018907, DCAR_018920, DCAR_018940, DCAR_018944, DCAR_018945, DCAR_018952, DCAR_018957, DCAR_018958, DCAR_018977, DCAR_018987, DCAR_019003, DCAR_019006, DCAR_019011, DCAR_019033, DCAR_019036, DCAR_019048,
DCAR_019055, DCAR_019063, DCAR_019070, DCAR_019087, DCAR_019095, DCAR_019102, DCAR_019113, DCAR_019117, DCAR_019157, DCAR_019159, DCAR_019173, DCAR_019217, DCAR_019256, DCAR_019312, DCAR_019315, DCAR_019323, DCAR_019364, DCAR_019376, DCAR_019403, DCAR_019405, DCAR_019408, DCAR_019412, DCAR_019423, DCAR_019434, DCAR_019435,
DCAR_019445, DCAR_019448, DCAR_019451, DCAR_019466, DCAR_019523, DCAR_019525, DCAR_019528, DCAR_019548, DCAR_019568, DCAR_019576, DCAR_019585, DCAR_019650, DCAR_019662, DCAR_019677, DCAR_019679, DCAR_019681, DCAR_019685, DCAR_019687, DCAR_019717, DCAR_019765, DCAR_019767, DCAR_019776, DCAR_019777, DCAR_019787, DCAR_019802,
DCAR_019806, DCAR_019811, DCAR_019814, DCAR_019817, DCAR_019843, DCAR_019848, DCAR_019857, DCAR_019868, DCAR_019887, DCAR_019900, DCAR_019902, DCAR_019903, DCAR_019913, DCAR_019923, DCAR_019925, DCAR_019961, DCAR_019975, DCAR_020058, DCAR_020075, DCAR_020107, DCAR_020115, DCAR_020125, DCAR_020127, DCAR_020131, DCAR_020145,
DCAR_020154, DCAR_020165, DCAR_020171, DCAR_020177, DCAR_020198, DCAR_020203, DCAR_020207, DCAR_020218, DCAR_020236, DCAR_020242, DCAR_020243, DCAR_020276, DCAR_020339, DCAR_020372, DCAR_020390, DCAR_020393, DCAR_020396, DCAR_020406, DCAR_020407, DCAR_020432, DCAR_020437, DCAR_020470, DCAR_020496, DCAR_020503, DCAR_020535,
DCAR_020541, DCAR_020548, DCAR_020567, DCAR_020595, DCAR_020619, DCAR_020640, DCAR_020643, DCAR_020678, DCAR_020695, DCAR_020701, DCAR_020708, DCAR_020709, DCAR_020718, DCAR_020719, DCAR_020726, DCAR_020735, DCAR_020744, DCAR_020757, DCAR_020770, DCAR_020789, DCAR_020795, DCAR_020796, DCAR_020804, DCAR_020812, DCAR_020823,
DCAR_020832, DCAR_020848, DCAR_020876, DCAR_020877, DCAR_020883, DCAR_020885, DCAR_020902, DCAR_020903, DCAR_020931, DCAR_020940, DCAR_020967, DCAR_020968, DCAR_020974, DCAR_020976, DCAR_020990, DCAR_021045, DCAR_021051, DCAR_021063, DCAR_021074, DCAR_021075, DCAR_021082, DCAR_021094, DCAR_021111, DCAR_021121, DCAR_021135,
DCAR_021138, DCAR_021139, DCAR_021141, DCAR_021142, DCAR_021157, DCAR_021199, DCAR_021208, DCAR_021212, DCAR_021228, DCAR_021231, DCAR_021233, DCAR_021237, DCAR_021239, DCAR_021253, DCAR_021258, DCAR_021261, DCAR_021275, DCAR_021286, DCAR_021314, DCAR_021355, DCAR_021358, DCAR_021384, DCAR_021388, DCAR_021434, DCAR_021435,
DCAR_021442, DCAR_021492, DCAR_021495, DCAR_021506, DCAR_021520, DCAR_021529, DCAR_021530, DCAR_021537, DCAR_021540, DCAR_021561, DCAR_021583, DCAR_021589, DCAR_021610, DCAR_021621, DCAR_021624, DCAR_021625, DCAR_021626, DCAR_021639, DCAR_021647, DCAR_021656, DCAR_021664, DCAR_021666, DCAR_021680, DCAR_021683, DCAR_021687,
DCAR_021696, DCAR_021706, DCAR_021717, DCAR_021729, DCAR_021745, DCAR_021762, DCAR_021776, DCAR_021779, DCAR_021782, DCAR_021784, DCAR_021818, DCAR_021819, DCAR_021821, DCAR_021847, DCAR_021859, DCAR_021883, DCAR_021904, DCAR_021907, DCAR_021908, DCAR_021923, DCAR_021928, DCAR_021949, DCAR_021956, DCAR_021970, DCAR_021977,
DCAR_021993, DCAR_021994, DCAR_021995, DCAR_022003, DCAR_022004, DCAR_022028, DCAR_022030, DCAR_022042, DCAR_022057, DCAR_022059, DCAR_022060, DCAR_022093, DCAR_022101, DCAR_022115, DCAR_022118, DCAR_022126, DCAR_022133, DCAR_022138, DCAR_022139, DCAR_022143, DCAR_022151, DCAR_022154, DCAR_022170, DCAR_022172, DCAR_022195,
DCAR_022196, DCAR_022198, DCAR_022200, DCAR_022201, DCAR_022203, DCAR_022205, DCAR_022207, DCAR_022209, DCAR_022211, DCAR_022213, DCAR_022215, DCAR_022217, DCAR_022218, DCAR_022220, DCAR_022222, DCAR_022224, DCAR_022240, DCAR_022242, DCAR_022243, DCAR_022252, DCAR_022281, DCAR_022341, DCAR_022351, DCAR_022368, DCAR_022370,
DCAR_022414, DCAR_022424, DCAR_022425, DCAR_022446, DCAR_022448, DCAR_022454, DCAR_022468, DCAR_022475, DCAR_022493, DCAR_022499, DCAR_022510, DCAR_022536, DCAR_022544, DCAR_022565, DCAR_022578, DCAR_022584, DCAR_022586, DCAR_022598, DCAR_022602, DCAR_022625, DCAR_022630, DCAR_022654, DCAR_022666, DCAR_022669, DCAR_022675,
DCAR_022682, DCAR_022689, DCAR_022690, DCAR_022693, DCAR_022695, DCAR_022709, DCAR_022718, DCAR_022738, DCAR_022739, DCAR_022765, DCAR_022766, DCAR_022789, DCAR_022794, DCAR_022798, DCAR_022801, DCAR_022812, DCAR_022816, DCAR_022840, DCAR_022852, DCAR_022860, DCAR_022862, DCAR_022904, DCAR_022914, DCAR_022915, DCAR_022917,
DCAR_022928, DCAR_022933, DCAR_022938, DCAR_022944, DCAR_022960, DCAR_022972, DCAR_022983, DCAR_023008, DCAR_023011, DCAR_023027, DCAR_023041, DCAR_023048, DCAR_023052, DCAR_023069, DCAR_023071, DCAR_023079, DCAR_023110, DCAR_023114, DCAR_023140, DCAR_023150, DCAR_023154, DCAR_023180, DCAR_023192, DCAR_023210, DCAR_023245,
DCAR_023260, DCAR_023269, DCAR_023275, DCAR_023292, DCAR_023307, DCAR_023314, DCAR_023329, DCAR_023369, DCAR_023372, DCAR_023381, DCAR_023384, DCAR_023408, DCAR_023411, DCAR_023447, DCAR_023456, DCAR_023463, DCAR_023468, DCAR_023485, DCAR_023487, DCAR_023495, DCAR_023506, DCAR_023525, DCAR_023528, DCAR_023556, DCAR_023559,
DCAR_023568, DCAR_023575, DCAR_023579, DCAR_023607, DCAR_023611, DCAR_023615, DCAR_023618, DCAR_023619, DCAR_023628, DCAR_023629, DCAR_023632, DCAR_023634, DCAR_023640, DCAR_023641, DCAR_023646, DCAR_023653, DCAR_023660, DCAR_023686, DCAR_023693, DCAR_023708, DCAR_023738, DCAR_023747, DCAR_023750, DCAR_023795, DCAR_023821,
DCAR_023833, DCAR_023850, DCAR_023863, DCAR_023870, DCAR_023882, DCAR_023883, DCAR_023890, DCAR_023908, DCAR_023912, DCAR_023918, DCAR_023927, DCAR_023939, DCAR_023940, DCAR_023943, DCAR_023962, DCAR_023992, DCAR_023994, DCAR_023999, DCAR_024041, DCAR_024065, DCAR_024073, DCAR_024077, DCAR_024143, DCAR_024150, DCAR_024165,
DCAR_024189, DCAR_024203, DCAR_024281, DCAR_024282, DCAR_024286, DCAR_024289, DCAR_024335, DCAR_024346, DCAR_024362, DCAR_024375, DCAR_024404, DCAR_024413, DCAR_024415, DCAR_024421, DCAR_024432, DCAR_024463, DCAR_024480, DCAR_024510, DCAR_024522, DCAR_024537, DCAR_024542, DCAR_024545, DCAR_024546, DCAR_024549, DCAR_024559,
DCAR_024574, DCAR_024579, DCAR_024582, DCAR_024584, DCAR_024594, DCAR_024602, DCAR_024605, DCAR_024608, DCAR_024610, DCAR_024614, DCAR_024629, DCAR_024631, DCAR_024639, DCAR_024663, DCAR_024668, DCAR_024692, DCAR_024716, DCAR_024719, DCAR_024730, DCAR_024742, DCAR_024760, DCAR_024761, DCAR_024762, DCAR_024771, DCAR_024823,
DCAR_024830, DCAR_024844, DCAR_024856, DCAR_024885, DCAR_024888, DCAR_024895, DCAR_024898, DCAR_024912, DCAR_024949, DCAR_024963, DCAR_024968, DCAR_024970, DCAR_024991, DCAR_025000, DCAR_025006, DCAR_025029, DCAR_025035, DCAR_025036, DCAR_025046, DCAR_025061, DCAR_025093, DCAR_025112, DCAR_025126, DCAR_025139, DCAR_025153,
DCAR_025194, DCAR_025198, DCAR_025200, DCAR_025213, DCAR_025218, DCAR_025228, DCAR_025229, DCAR_025234, DCAR_025237, DCAR_025238, DCAR_025255, DCAR_025265, DCAR_025266, DCAR_025288, DCAR_025300, DCAR_025304, DCAR_025332, DCAR_025333, DCAR_025334, DCAR_025348, DCAR_025352, DCAR_025355, DCAR_025438, DCAR_025441, DCAR_025450,
DCAR_025462, DCAR_025463, DCAR_025466, DCAR_025474, DCAR_025496, DCAR_025500, DCAR_025501, DCAR_025504, DCAR_025506, DCAR_025515, DCAR_025535, DCAR_025560, DCAR_025565, DCAR_025569, DCAR_025593, DCAR_025614, DCAR_025619, DCAR_025624, DCAR_025636, DCAR_025639, DCAR_025640, DCAR_025645, DCAR_025646, DCAR_025659, DCAR_025665,
DCAR_025674, DCAR_025694, DCAR_025702, DCAR_025708, DCAR_025710, DCAR_025718, DCAR_025727, DCAR_025734, DCAR_025752, DCAR_025770, DCAR_025790, DCAR_025831, DCAR_025838, DCAR_025839, DCAR_025856, DCAR_025859, DCAR_025863, DCAR_025872, DCAR_025873, DCAR_025902, DCAR_025922, DCAR_025928, DCAR_025936, DCAR_025942, DCAR_025949,
DCAR_025958, DCAR_025983, DCAR_026009, DCAR_026031, DCAR_026038, DCAR_026041, DCAR_026059, DCAR_026082, DCAR_026095, DCAR_026096, DCAR_026132, DCAR_026145, DCAR_026158, DCAR_026181, DCAR_026201, DCAR_026202, DCAR_026226, DCAR_026236, DCAR_026257, DCAR_026258, DCAR_026262, DCAR_026291, DCAR_026293, DCAR_026333, DCAR_026336,
DCAR_026354, DCAR_026360, DCAR_026365, DCAR_026374, DCAR_026375, DCAR_026387, DCAR_026395, DCAR_026405, DCAR_026408, DCAR_026414, DCAR_026427, DCAR_026429, DCAR_026437, DCAR_026439, DCAR_026443, DCAR_026444, DCAR_026447, DCAR_026456, DCAR_026472, DCAR_026477, DCAR_026478, DCAR_026480, DCAR_026485, DCAR_026495, DCAR_026504,
DCAR_026506, DCAR_026516, DCAR_026523, DCAR_026525, DCAR_026537, DCAR_026553, DCAR_026569, DCAR_026574, DCAR_026589, DCAR_026595, DCAR_026603, DCAR_026620, DCAR_026625, DCAR_026626, DCAR_026627, DCAR_026633, DCAR_026657, DCAR_026663, DCAR_026668, DCAR_026679, DCAR_026714, DCAR_026725, DCAR_026727, DCAR_026736, DCAR_026748,
DCAR_026750, DCAR_026752, DCAR_026760, DCAR_026768, DCAR_026770, DCAR_026804, DCAR_026818, DCAR_026883, DCAR_026886, DCAR_026898, DCAR_026909, DCAR_026916, DCAR_026922, DCAR_026942, DCAR_026964, DCAR_026967, DCAR_026975, DCAR_026976, DCAR_026988, DCAR_026989, DCAR_026991, DCAR_026999, DCAR_027047, DCAR_027054, DCAR_027056,
DCAR_027080, DCAR_027088, DCAR_027091, DCAR_027092, DCAR_027118, DCAR_027165, DCAR_027167, DCAR_027174, DCAR_027187, DCAR_027204, DCAR_027227, DCAR_027245, DCAR_027260, DCAR_027262, DCAR_027311, DCAR_027314, DCAR_027319, DCAR_027320, DCAR_027340, DCAR_027354, DCAR_027360, DCAR_027363, DCAR_027373, DCAR_027376, DCAR_027383,
DCAR_027405, DCAR_027412, DCAR_027453, DCAR_027459, DCAR_027474, DCAR_027515, DCAR_027523, DCAR_027525, DCAR_027540, DCAR_027550, DCAR_027560, DCAR_027563, DCAR_027583, DCAR_027601, DCAR_027604, DCAR_027618, DCAR_027620, DCAR_027657, DCAR_027660, DCAR_027678, DCAR_027699, DCAR_027702, DCAR_027719, DCAR_027774, DCAR_027778,
DCAR_027779, DCAR_027795, DCAR_027798, DCAR_027805, DCAR_027814, DCAR_027866, DCAR_027870, DCAR_027872, DCAR_027874, DCAR_027895, DCAR_027898, DCAR_027920, DCAR_027927, DCAR_027928, DCAR_027936, DCAR_027958, DCAR_027968, DCAR_027974, DCAR_027980, DCAR_027981, DCAR_027986, DCAR_027987, DCAR_028000, DCAR_028010, DCAR_028012,
DCAR_028015, DCAR_028025, DCAR_028041, DCAR_028046, DCAR_028054, DCAR_028058, DCAR_028068, DCAR_028080, DCAR_028097, DCAR_028107, DCAR_028114, DCAR_028125, DCAR_028148, DCAR_028164, DCAR_028166, DCAR_028192, DCAR_028203, DCAR_028210, DCAR_028228, DCAR_028249, DCAR_028257, DCAR_028288, DCAR_028308, DCAR_028323, DCAR_028353,
DCAR_028361, DCAR_028364, DCAR_028374, DCAR_028380, DCAR_028381, DCAR_028408, DCAR_028442, DCAR_028445, DCAR_028448, DCAR_028454, DCAR_028480, DCAR_028484, DCAR_028504, DCAR_028537, DCAR_028539, DCAR_028568, DCAR_028574, DCAR_028583, DCAR_028602, DCAR_028618, DCAR_028657, DCAR_028662, DCAR_028689, DCAR_028695, DCAR_028696,
DCAR_028698, DCAR_028704, DCAR_028709, DCAR_028715, DCAR_028746, DCAR_028747, DCAR_028758, DCAR_028782, DCAR_028785, DCAR_028788, DCAR_028794, DCAR_028840, DCAR_028848, DCAR_028864, DCAR_028873, DCAR_028881, DCAR_028891, DCAR_028893, DCAR_028896, DCAR_028898, DCAR_028900, DCAR_028902, DCAR_028903, DCAR_028905, DCAR_028911,
DCAR_028922, DCAR_028944, DCAR_028954, DCAR_028969, DCAR_028972, DCAR_028983, DCAR_028988, DCAR_028992, DCAR_028997, DCAR_029004, DCAR_029016, DCAR_029026, DCAR_029033, DCAR_029052, DCAR_029075, DCAR_029076, DCAR_029089, DCAR_029098, DCAR_029102, DCAR_029142, DCAR_029144, DCAR_029157, DCAR_029170, DCAR_029173, DCAR_029203,
DCAR_029243, DCAR_029246, DCAR_029247, DCAR_029248, DCAR_029262, DCAR_029279, DCAR_029280, DCAR_029287, DCAR_029289, DCAR_029293, DCAR_029336, DCAR_029337, DCAR_029364, DCAR_029367, DCAR_029388, DCAR_029393, DCAR_029415, DCAR_029416, DCAR_029427, DCAR_029433, DCAR_029446, DCAR_029449, DCAR_029469, DCAR_029471, DCAR_029481,
DCAR_029489, DCAR_029496, DCAR_029500, DCAR_029507, DCAR_029510, DCAR_029572, DCAR_029590, DCAR_029596, DCAR_029613, DCAR_029663, DCAR_029669, DCAR_029674, DCAR_029727, DCAR_029733, DCAR_029747, DCAR_029748, DCAR_029784, DCAR_029789, DCAR_029807, DCAR_029810, DCAR_029871, DCAR_029881, DCAR_029890, DCAR_029891, DCAR_029950,
DCAR_029951, DCAR_029953, DCAR_029965, DCAR_029969, DCAR_029983, DCAR_030006, DCAR_030039, DCAR_030040, DCAR_030057, DCAR_030065, DCAR_030079, DCAR_030080, DCAR_030084, DCAR_030103, DCAR_030107, DCAR_030121, DCAR_030128, DCAR_030134, DCAR_030156, DCAR_030162, DCAR_030182, DCAR_030183, DCAR_030187, DCAR_030188, DCAR_030201,
DCAR_030239, DCAR_030245, DCAR_030258, DCAR_030365, DCAR_030366, DCAR_030367, DCAR_030371, DCAR_030415, DCAR_030418, DCAR_030423, DCAR_030426, DCAR_030457, DCAR_030471, DCAR_030484, DCAR_030485, DCAR_030487, DCAR_030488, DCAR_030489, DCAR_030504, DCAR_030510, DCAR_030516, DCAR_030517, DCAR_030521, DCAR_030529, DCAR_030534,
DCAR_030547, DCAR_030548, DCAR_030555, DCAR_030566, DCAR_030588, DCAR_030589, DCAR_030602, DCAR_030617, DCAR_030625, DCAR_030643, DCAR_030667, DCAR_030686, DCAR_030697, DCAR_030702, DCAR_030705, DCAR_030710, DCAR_030713, DCAR_030749, DCAR_030758, DCAR_030763, DCAR_030772, DCAR_030798, DCAR_030816, DCAR_030825, DCAR_030888,
DCAR_030894, DCAR_030895, DCAR_030904, DCAR_030909, DCAR_030911, DCAR_030935, DCAR_030960, DCAR_030961, DCAR_030968, DCAR_030972, DCAR_030993, DCAR_031005, DCAR_031055, DCAR_031076, DCAR_031101, DCAR_031128, DCAR_031151, DCAR_031153, DCAR_031154, DCAR_031179, DCAR_031182, DCAR_031190, DCAR_031194, DCAR_031195, DCAR_031200,
DCAR_031229, DCAR_031233, DCAR_031240, DCAR_031249, DCAR_031263, DCAR_031301, DCAR_031328, DCAR_031351, DCAR_031379, DCAR_031381, DCAR_031398, DCAR_031420, DCAR_031445, DCAR_031451, DCAR_031452, DCAR_031456, DCAR_031478, DCAR_031494, DCAR_031519, DCAR_031548, DCAR_031569, DCAR_031570, DCAR_031572, DCAR_031578, DCAR_031583,
DCAR_031586, DCAR_031597, DCAR_031604, DCAR_031640, DCAR_031652, DCAR_031674, DCAR_031680, DCAR_031681, DCAR_031698, DCAR_031710, DCAR_031723, DCAR_031737, DCAR_031739, DCAR_031749, DCAR_031785, DCAR_031794, DCAR_031798, DCAR_031809, DCAR_031813, DCAR_031818, DCAR_031822, DCAR_031823, DCAR_031832, DCAR_031839, DCAR_031861,
DCAR_031875, DCAR_031876, DCAR_031879, DCAR_031898, DCAR_031900, DCAR_031912, DCAR_031989, DCAR_031993, DCAR_032060, DCAR_032090, DCAR_032096, DCAR_032106, DCAR_032117, DCAR_032128, DCAR_032129, DCAR_032133, DCAR_032135, DCAR_032145, DCAR_032146, DCAR_032148, DCAR_032164, DCAR_032174, DCAR_032179, DCAR_032183, DCAR_032208,
DCAR_032211, DCAR_032220, DCAR_032239, DCAR_032252, DCAR_032258, DCAR_032279, DCAR_032294, DCAR_032319, DCAR_032320, DCAR_032382, DCAR_032421, DCAR_032425, DCAR_032426, DCAR_032440, DCAR_032474, DCAR_032480, DCAR_032517
